# Glycolysis / Gluconeogenesis - Nonlabens ulvanivorans
KEGG pathway nul00010
Organism: Nonlabens ulvanivorans (Prokaryotes > Bacteria > Bacteroidota > Nonlabens)
The steps and any description are KEGG's general ones. This genome's genes are matched to them by orthology.
Only part of this genome's gene assignments is listed here.
Class: Metabolism > Carbohydrate metabolism

## Gluconeogenesis, oxaloacetate => fructose-6P (module M00003, complete in this genome)
Step 1: Oxaloacetate => Phosphoenolpyruvate. ATP + Oxaloacetate <=> ADP + Phosphoenolpyruvate + CO2 (R00341, EC 4.1.1.49). Catalysed by phosphoenolpyruvate carboxykinase (ATP): pckA (R1T42_10315).
Step 2: Phosphoenolpyruvate <=> 2-Phospho-D-glycerate. 2-Phospho-D-glycerate <=> Phosphoenolpyruvate + H2O (R00658, EC 4.2.1.11). Catalysed by enolase 1/2/3: eno (R1T42_08265).
Step 3: 2-Phospho-D-glycerate <=> 3-Phospho-D-glycerate (R01518, EC 5.4.2.12). Catalysed by 2,3-bisphosphoglycerate-independent phosphoglycerate mutase: gpmI (R1T42_09575).
Step 4: 3-Phospho-D-glycerate <=> 3-Phospho-D-glyceroyl phosphate. ATP + 3-Phospho-D-glycerate <=> ADP + 3-Phospho-D-glyceroyl phosphate (R01512, EC 2.7.2.3). Catalysed by phosphoglycerate kinase: R1T42_11960.
Step 5: 3-Phospho-D-glyceroyl phosphate <=> D-Glyceraldehyde 3-phosphate. D-Glyceraldehyde 3-phosphate + Orthophosphate + NAD+ <=> 3-Phospho-D-glyceroyl phosphate + NADH + H+ (R01061, EC 1.2.1.12). Catalysed by glyceraldehyde 3-phosphate dehydrogenase (phosphorylating): R1T42_02580, gap (R1T42_03115), gap (R1T42_08620).
Step 6: D-Glyceraldehyde 3-phosphate <=> Glycerone phosphate (R01015, EC 5.3.1.1). Catalysed by triosephosphate isomerase (TIM): tpiA (R1T42_01625).
Step 7: Glycerone phosphate + D-Glyceraldehyde 3-phosphate <=> D-Fructose 1,6-bisphosphate. D-Fructose 1,6-bisphosphate <=> Glycerone phosphate + D-Glyceraldehyde 3-phosphate (R01068, EC 4.1.2.13). Catalysed by fructose-bisphosphate aldolase, class II: fbaA (R1T42_09740).
Step 8: D-Fructose 1,6-bisphosphate => D-Fructose 6-phosphate. D-Fructose 1,6-bisphosphate + H2O <=> D-Fructose 6-phosphate + Orthophosphate (R00762, EC 3.1.3.11). Catalysed by fructose-1,6-bisphosphatase I: fbp (R1T42_13355).

## Pyruvate oxidation, pyruvate => acetyl-CoA (module M00307, complete in this genome)
Step 1: Pyruvate + Thiamin diphosphate => 2-(alpha-Hydroxyethyl)thiamine diphosphate. Pyruvate + Thiamin diphosphate <=> 2-(alpha-Hydroxyethyl)thiamine diphosphate + CO2 (R00014, EC 1.2.4.1). Catalysed by pyruvate dehydrogenase E1 component subunit alpha: pdhA (R1T42_14160); pyruvate dehydrogenase E1 component subunit beta: R1T42_10030.
Step 2: 2-(alpha-Hydroxyethyl)thiamine diphosphate + Enzyme N6-(lipoyl)lysine <=> [Dihydrolipoyllysine-residue acetyltransferase] S-acetyldihydrolipoyllysine + Thiamin diphosphate (R03270, EC 1.2.4.1). Catalysed by pyruvate dehydrogenase E1 component subunit alpha: pdhA; pyruvate dehydrogenase E1 component subunit beta: R1T42_10030.
Step 3: [Dihydrolipoyllysine-residue acetyltransferase] S-acetyldihydrolipoyllysine <=> Acetyl-CoA + Enzyme N6-(dihydrolipoyl)lysine. Acetyl-CoA + Enzyme N6-(dihydrolipoyl)lysine <=> CoA + [Dihydrolipoyllysine-residue acetyltransferase] S-acetyldihydrolipoyllysine (R02569, EC 2.3.1.12). Catalysed by pyruvate dehydrogenase E2 component (dihydrolipoyllysine-residue acetyltransferase): R1T42_14165.
Alternative to steps 1-3: Pyruvate => Acetyl-CoA. Pyruvate + CoA + NAD+ <=> Acetyl-CoA + CO2 + NADH + H+ (R00209, EC 1.2.1.104). Catalysed by pyruvate dehydrogenase E1 component subunit alpha: pdhA; pyruvate dehydrogenase E1 component subunit beta: R1T42_10030; dihydrolipoyl dehydrogenase: lpdA (R1T42_00855), lpdA (R1T42_06150); pyruvate dehydrogenase E2 component (dihydrolipoyllysine-residue acetyltransferase): R1T42_14165.
Step 4: Enzyme N6-(dihydrolipoyl)lysine <=> Enzyme N6-(lipoyl)lysine. Enzyme N6-(dihydrolipoyl)lysine + NAD+ <=> Enzyme N6-(lipoyl)lysine + NADH + H+ (R07618, EC 1.8.1.4). Catalysed by dihydrolipoyl dehydrogenase: lpdA.

## Glycolysis (Embden-Meyerhof pathway), glucose => pyruvate (module M00001, partly present)
Step 1: alpha-D-Glucose => alpha-D-Glucose 6-phosphate. Reaction R01786 or R02189 or R09085.
Step 2: alpha-D-Glucose 6-phosphate <=> D-Fructose 6-phosphate (R13199, EC 5.3.1.9). Catalysed by glucose-6-phosphate isomerase: pgi (R1T42_13165).
Step 3: D-Fructose 6-phosphate => D-Fructose 1,6-bisphosphate. ATP + D-Fructose 6-phosphate <=> ADP + D-Fructose 1,6-bisphosphate (R00756, EC 2.7.1.11). Catalysed by 6-phosphofructokinase 1: pfkA (R1T42_03110).
Step 4: D-Fructose 1,6-bisphosphate <=> Glycerone phosphate + D-Glyceraldehyde 3-phosphate. Reaction R01068 (fbaA), as in step 7 of module M00003.
Step 5: Glycerone phosphate <=> D-Glyceraldehyde 3-phosphate. Reaction R01015 (tpiA), as in step 6 of module M00003.
Step 6: D-Glyceraldehyde 3-phosphate <=> 3-Phospho-D-glyceroyl phosphate. Reaction R01061 (R1T42_02580, gap), as in step 5 of module M00003.
Step 7: 3-Phospho-D-glyceroyl phosphate <=> 3-Phospho-D-glycerate. Reaction R01512 (R1T42_11960), as in step 4 of module M00003.
Step 8: 3-Phospho-D-glycerate <=> 2-Phospho-D-glycerate. Reaction R01518 (gpmI), as in step 3 of module M00003.
Step 9: 2-Phospho-D-glycerate <=> Phosphoenolpyruvate. Reaction R00658 (eno), as in step 2 of module M00003.
Step 10: Phosphoenolpyruvate => Pyruvate. ATP + Pyruvate <=> ADP + Phosphoenolpyruvate (R00200, EC 2.7.1.40). Catalysed by pyruvate kinase: pyk (R1T42_13025).

## Further reactions
alpha-D-Glucose 6-phosphate <=> beta-D-Glucose 6-phosphate (R02739, EC 5.3.1.9). Catalysed by glucose-6-phosphate isomerase: pgi.
alpha-D-Glucose 6-phosphate <=> beta-D-Fructose 6-phosphate (R02740, EC 5.3.1.9). Catalysed by glucose-6-phosphate isomerase: pgi.
Acetate => Acetyl-CoA. ATP + Acetate + CoA <=> AMP + Diphosphate + Acetyl-CoA (R00235, EC 6.2.1.1). Catalysed by acetyl-CoA synthetase: acs (R1T42_09190).
Acetaldehyde <=> Acetate. Acetaldehyde + NAD+ + H2O <=> Acetate + NADH + H+ (R00710, EC 1.2.1.3). Catalysed by aldehyde dehydrogenase (NAD+): R1T42_05170.
Ethanol <=> Acetaldehyde. Ethanol + NADP+ <=> Acetaldehyde + NADPH + H+ (R00746, EC 1.1.1.2). Catalysed by alcohol dehydrogenase (NADP+): R1T42_00815; alcohol dehydrogenase (NADP+): R1T42_04570.
D-Glucose 1-phosphate <=> alpha-D-Glucose 6-phosphate (R00959, EC 5.4.2.2). Catalysed by phosphoglucomutase: R1T42_03265.

## Modules complete in this genome
Glycolysis, core module involving three-carbon compounds (M00002)
Gluconeogenesis, oxaloacetate => fructose-6P (M00003)
Pyruvate oxidation, pyruvate => acetyl-CoA (M00307)
